Rhizophagus_irregularis_DAOM_181602=DAOM_197198_GEM (pwendering/RhiirGEM): genome-scale metabolic model of Rhizophagus irregularis DAOM 181602=DAOM 197198
File iRi1572.mat in the GitHub repository pwendering/RhiirGEM.

The model has 1572 reactions, 1277 metabolites and 685 genes. Metabolites by compartment: cytoplasm 530, endoplasmic reticulum 303, mitochondrion 192, extracellular 131, peroxisome 77, nucleus 18, Golgi 15, vacuole 11.

Subsystems (reactions, genes):
- Lipid and fatty acid metabolism: 378, 100
- Transport: 272, 104
- Amino acid metabolism: 207, 166
- Pseudoreaction: 199, 0
- Metabolism of cofactors and vitamins: 119, 112
- Nucleotide metabolism: 113, 71
- Carbohydrate metabolism: 113, 107
- Other: 63, 47
- Sink: 33, 0
- Amino sugar and nucleotide sugar metabolism: 31, 18
- Medium: 28, 0
- Terpenoid backbone biosynthesis: 11, 9
- Inositol phosphate metabolism: 5, 6

Biomass reaction biomass reaction: 0.0219794 nad [cytoplasm] + 0.0475458 gsh [cytoplasm] + 0.0591529 pyridoxal_phosphate [cytoplasm] + 0.0186063 fad [cytoplasm] + 0.161488 putrescine [cytoplasm] + 0.0343192 tpp [cytoplasm] + 0.0387935 riboflavin [cytoplasm] + 0.0364595 s adenosyl l methionine [cytoplasm] + 0.0982081 spermidine [cytoplasm] + 0.34786 trehalose [cytoplasm] + 0.0170936 heme_a [mitochondrion] + 0.34786 glycogen [cytoplasm] + 0.0328386 tetrahydrofolate [cytoplasm] + 0.0308874 10_formyltetrahydrofolate [cytoplasm] + 0.0318319 5_methyltetrahydrofolate [cytoplasm] + 0.0160245 siroheme [cytoplasm] + 0.0196643 nadp [cytoplasm] + 60 atp [cytoplasm] + 0.0190708 coa [cytoplasm] + 60 h2o [cytoplasm] + 0.010596 ubiquinone_6 [mitochondrion] + 0.0236951 heme [cytoplasm] + 0.00381 chitin [cytoplasm] + 0.0200295 ubiquinone_8 [mitochondrion] + protein [cytoplasm] + lipid [endoplasmic reticulum] + dna [nucleus] + minerals [cytoplasm] + rna [nucleus] + 0.0271854 thio molybdenum cofactor [cytoplasm] => 60 phosphate [cytoplasm] + 60 adp [cytoplasm] + 60 h_plus [cytoplasm] + biomass [cytoplasm]